Organism: Macaca mulatta

Receptors in cell-cell communication lists:
ADCYAP1R1: listed by ConnectomeDB2025; inferred from the human pair; PMID 10583729, 8146174
NPR3: listed by ConnectomeDB2025; inferred from the human pair; PMID 16723209
SCTR: listed by ConnectomeDB2025; inferred from the human pair; PMID 1646711
VIPR1: listed by ConnectomeDB2025; inferred from the human pair; PMID 10801840, 11027527, 11931347, 15247290, 16930633, 8074647, 8390245, 8791009, 9152366, 9437714, 9454823, 9726637, 9928018
VIPR2: listed by ConnectomeDB2025; inferred from the human pair; PMID 10570056, 10801840, 11931347, 16930633, 9152366, 9437714, 9454823, 9726637, 9928018

Ligand: VIP
Protein name: Vasoactive intestinal peptide